# Neurodevelopmental Disorder with or without Anomalies of the Brain, Eye, or Heart

Organism: Mus musculus
Source: Rat Genome Database disease ontology annotations
Evidence codes: ISO sequence orthology

An autosomal dominant syndrome characterized by onset in infancy of developmental delay, intellectual disability, and behavioral disorders, such as autism spectrum disorders. (OMIM)

Genes annotated directly (1):
- Rere (arginine glutamic acid dipeptide (RE) repeats): ISO from OMIM; ISO from ClinVar PMID:17576681; ISO PMID:29330883

Identifier: DOID:9004468
Synonyms: NEDBEH; RERE-related condition; RERE-RELATED DISORDERS
Parent terms: is a congenital heart disease; is a Neurodevelopmental Disorders; is a Eye Abnormalities
